2153354.10 (emmamglass/ProbioticsAndWomensHealth): Exchange and demand reactions
Organism: Klebsiella huaxiensis
43 reactions.

Boundary reactions, extracellular, both ways: Nitrate; Riboflavin; BIOT; Choline; L-Phenylalanine; Mg; Ca2+; Nitrite; K+; Mn2+; L-Leucine; Thiamin; Fe2+; Pyridoxol; Cl-; Na+; L-Tryptophan; PAN; L-Methionine; L-Tyrosine; Co2+; Phosphate; H2O; H+; L-Alanine; L-Arginine; L-Asparagine; L-Aspartate; L-Cysteine; L-Glutamine; L-Glutamate; Glycine; L-Histidine; L-Isoleucine; L-Lysine; L-Proline; L-Serine; L-Threonine; L-Valine; D-Glucose; Tetrathionate; methymenaquinol 7.
Boundary reactions, cytosol, leaves the system: Biomass.